Organism: Hymenobacter crusticola. Proteins placed by automatic annotation (unreviewed entries).

Sub-pathway: D-ribose 5-phosphate from D-ribulose 5-phosphate (non-oxidative stage)
Step 1 of 1: ribose-5-phosphate isomerase (EC 5.3.1.6). Genes: rpiA (BXP70_23730, A0A243W728)
  aldehydo-D-ribose 5-phosphate = D-ribulose 5-phosphate [RHEA:14657]

Sub-pathway: D-glyceraldehyde 3-phosphate and beta-D-fructose 6-phosphate from D-ribose 5-phosphate and D-xylulose 5-phosphate (non-oxidative stage)
Step 2 of 3: transaldolase (EC 2.2.1.2). Genes: tal (BXP70_17410, A0A243WAU9), tal (BXP70_17565, A0A243WB15)
  D-sedoheptulose 7-phosphate + D-glyceraldehyde 3-phosphate = D-erythrose 4-phosphate + beta-D-fructose 6-phosphate [RHEA:17053]

Sub-pathway: D-ribulose 5-phosphate from D-glucose 6-phosphate (oxidative stage)
Step 1 of 3: glucose-6-phosphate dehydrogenase (NADP(+)) (EC 1.1.1.49); glucose-6-phosphate dehydrogenase [NAD(P)(+)] (EC 1.1.1.363). Genes: zwf (BXP70_23755, A0A243W7L6)
  D-glucose 6-phosphate + NADP(+) = 6-phospho-D-glucono-1,5-lactone + NADPH + H(+) [RHEA:15841]
Step 2 of 3: 6-phosphogluconolactonase (EC 3.1.1.31). Genes: pgl (BXP70_23750, A0A243W767)
  6-phospho-D-glucono-1,5-lactone + H2O = 6-phospho-D-gluconate + H(+) [RHEA:12556]

Pathway: pentose phosphate pathway (carbohydrate degradation) in Hymenobacter crusticola.
